Glycolysis / Gluconeogenesis in Williamsia sp. Leaf354
Subsystem of Williamsia_sp__Leaf354_SEED_model (roschlec/phdproject), a genome-scale metabolic model of Williamsia sp. Leaf354. It holds 20 reactions and 43 genes.
The model file names no subsystems; reactions are grouped by the subsystem or pathway that their identifiers have in BiGG, VMH, KEGG or MetaCyc, so a group may be only a fragment of its pathway.

1. ITP oxaloacetate carboxy lyase adding ITP phosphoenolpyruvate forming, EC 4.1.1.32
   Oxaloacetate + ITP <-> CO2 + Phosphoenolpyruvate + IDP  (cytosol_0)
   Genes: fig|1736349.4.peg.1944

2. ATP pyruvate 2 O phosphotransferase, EC 2.7.1.40
   ATP + Pyruvate <-> ADP + Phosphoenolpyruvate + H+  (cytosol_0)
   Genes: fig|1736349.4.peg.2373

3. 2 phospho D glycerate hydro lyase phosphoenolpyruvate forming, EC 4.2.1.11
   2-Phospho-D-glycerate <-> H2O + Phosphoenolpyruvate  (cytosol_0)
   Genes: (fig|1736349.4.peg.889 or fig|1736349.4.peg.890 or fig|1736349.4.peg.3205) or fig|1736349.4.peg.3606

4. GTP oxaloacetate carboxy lyase adding GTPphosphoenolpyruvate forming, EC 4.1.1.32
   Oxaloacetate + GTP -> CO2 + GDP + Phosphoenolpyruvate  (cytosol_0)
   Genes: fig|1736349.4.peg.33 or fig|1736349.4.peg.1944

5. (S)-Lactate:NAD+ oxidoreductase, EC 1.1.1.27
   NAD + L-Lactate <-> NADH + Pyruvate + H+  (cytosol_0)
   Genes: fig|1736349.4.peg.544 or fig|1736349.4.peg.544

6. pyruvate thiamin diphosphate acetaldehydetransferase decarboxylating, EC 1.2.4.1, 2.2.1.6, 4.1.1.1
   Pyruvate + TPP + H+ -> CO2 + 2-Hydroxyethyl-ThPP  (cytosol_0)
   Genes: (fig|1736349.4.peg.2680 and fig|1736349.4.peg.2679) or (fig|1736349.4.peg.749 or fig|1736349.4.peg.2541)

7. 2-(alpha-Hydroxyethyl)thiamine diphosphate:lipoamide, EC 1.2.4.1
   Lipoamide + 2-Hydroxyethyl-ThPP <-> TPP + S-Acetyldihydrolipoamide  (cytosol_0)
   Genes: fig|1736349.4.peg.749 or fig|1736349.4.peg.2541

8. ATP beta D glucose 6 phosphotransferase, EC 2.7.1.1, 2.7.1.2
   ATP + beta-D-Glucose <-> ADP + H+ + beta-D-Glucose 6-phosphate  (cytosol_0)
   Genes: fig|1736349.4.peg.1446

9. beta-D-Glucose 6-phosphate ketol-isomerase, EC 5.3.1.9
   beta-D-Glucose 6-phosphate <-> D-fructose-6-phosphate  (cytosol_0)
   Genes: fig|1736349.4.peg.3394

10. alpha-D-Glucose 6-phosphate ketol-isomerase, EC 5.1.3.15, 5.3.1.9
   D-glucose-6-phosphate <-> beta-D-Glucose 6-phosphate  (cytosol_0)
   Genes: fig|1736349.4.peg.3394

11. 2-Phospho-D-glycerate 2,3-phosphomutase, EC 5.4.2.1, 5.4.2.11, 5.4.2.12
   2-Phospho-D-glycerate <-> 3-Phosphoglycerate  (cytosol_0)
   Genes: fig|1736349.4.peg.2642 or fig|1736349.4.peg.1850 or fig|1736349.4.peg.3870 or fig|1736349.4.peg.888

12. ATP:3-phospho-D-glycerate 1-phosphotransferase, EC 2.7.2.3
   ATP + 3-Phosphoglycerate <-> ADP + 1,3-Bisphospho-D-glycerate  (cytosol_0)
   Genes: fig|1736349.4.peg.1924

13. D-Glyceraldehyde-3-phosphate:NAD+ oxidoreductase(phosphorylating), EC 1.2.1.12, 1.2.1.59
   NAD + Phosphate + Glyceraldehyde3-phosphate <-> NADH + H+ + 1,3-Bisphospho-D-glycerate  (cytosol_0)
   Genes: fig|1736349.4.peg.1925

14. 3 phospho D glycerate 1 2 phosphomutase, EC 5.4.2.1, 5.4.2.4
   H+ + 1,3-Bisphospho-D-glycerate <-> DPG  (cytosol_0)
   Genes: fig|1736349.4.peg.3031 or fig|1736349.4.peg.2757

15. D-Glyceraldehyde-3-phosphate:NADP+ oxidoreductase(phosphorylating), EC 1.2.1.13, 1.2.1.59
   NADPH + H+ + 1,3-Bisphospho-D-glycerate -> NADP + Phosphate + Glyceraldehyde3-phosphate  (cytosol_0)
   Genes: fig|1736349.4.peg.465

16. D glyceraldehyde 3 phosphate aldose ketose isomerase, EC 5.3.1.1
   Glyceraldehyde3-phosphate <-> Glycerone-phosphate  (cytosol_0)
   Genes: fig|1736349.4.peg.1923

17. Ethanol:NAD+ oxidoreductase, EC 1.1.1.1, 1.1.1.71
   NAD + Ethanol <-> NADH + H+ + Acetaldehyde  (cytosol_0)
   Genes: (fig|1736349.4.peg.1668 or fig|1736349.4.peg.2549 or fig|1736349.4.peg.1181 or fig|1736349.4.peg.3048 or fig|1736349.4.peg.3616 or fig|1736349.4.peg.102 or fig|1736349.4.peg.2392 or fig|1736349.4.peg.3832) or (fig|1736349.4.peg.1668 or fig|1736349.4.peg.1181 or fig|1736349.4.peg.3616 or fig|1736349.4.peg.3048 or fig|1736349.4.peg.2549 or fig|1736349.4.peg.2392 or fig|1736349.4.peg.102 or fig|1736349.4.peg.3832)

18. Acetaldehyde:NAD+ oxidoreductase, EC 1.2.1.3, 1.2.1.5
   H2O + NAD + Acetaldehyde -> NADH + Acetate + 2 H+  (cytosol_0)
   Genes: fig|1736349.4.peg.3974 or fig|1736349.4.peg.3644 or fig|1736349.4.peg.249 or fig|1736349.4.peg.3912 or fig|1736349.4.peg.4058 or fig|1736349.4.peg.2615 or fig|1736349.4.peg.212 or fig|1736349.4.peg.1153

19. Acetate:CoA ligase (AMP-forming), EC 6.2.1.1
   ATP + CoA + Acetate <-> PPi + AMP + Acetyl-CoA + H+  (cytosol_0)
   Genes: fig|1736349.4.peg.842 or fig|1736349.4.peg.3684

20. alpha-D-Glucose 1-phosphate 1,6-phosphomutase, EC 5.4.2.2, 5.4.2.5
   Glucose-1-phosphate <-> D-glucose-6-phosphate  (cytosol_0)
   Genes: fig|1736349.4.peg.2864